A KEGG organism pathway
Organism: Thermosynechococcus sp. NK55 (Prokaryotes > Bacteria > Cyanobacteriota > Thermosynechococcus)
Genes are placed on KEGG's reference pathway by orthology. The organism may not use every step.

Reaction sequence 1
Step 1: alpha-D-Glucose => alpha-D-Glucose 6-phosphate. ATP + alpha-D-Glucose <=> ADP + alpha-D-Glucose 6-phosphate (R01786, EC 2.7.1.2). Catalysed by glucokinase: glcK-1 (NK55_04120).
Step 2: alpha-D-Glucose 6-phosphate <=> D-Fructose 6-phosphate (R13199, EC 5.3.1.9). Catalysed by glucose-6-phosphate isomerase: pgi (NK55_10095).
Step 3: D-Fructose 6-phosphate => D-Fructose 1,6-bisphosphate. ATP + D-Fructose 6-phosphate <=> ADP + D-Fructose 1,6-bisphosphate (R00756, EC 2.7.1.11). Catalysed by ATP-dependent phosphofructokinase / diphosphate-dependent phosphofructokinase: pfk (NK55_03165).
Step 4: D-Fructose 1,6-bisphosphate <=> Glycerone phosphate + D-Glyceraldehyde 3-phosphate (R01068, EC 4.1.2.13). Catalysed by fructose-bisphosphate aldolase, class II: fbaA (NK55_03565).
Step 5: Glycerone phosphate <=> D-Glyceraldehyde 3-phosphate. D-Glyceraldehyde 3-phosphate <=> Glycerone phosphate (R01015, EC 5.3.1.1). Catalysed by triosephosphate isomerase (TIM): tpiA (NK55_11410).
Step 6: D-Glyceraldehyde 3-phosphate <=> 3-Phospho-D-glyceroyl phosphate. D-Glyceraldehyde 3-phosphate + Orthophosphate + NAD+ <=> 3-Phospho-D-glyceroyl phosphate + NADH + H+ (R01061, EC 1.2.1.12, 1.2.1.59). Catalysed by glyceraldehyde 3-phosphate dehydrogenase (phosphorylating): gap1 (NK55_09295); glyceraldehyde-3-phosphate dehydrogenase (NAD(P)+) (phosphorylating): gap2 (NK55_02785). Alternatively: D-Glyceraldehyde 3-phosphate + Orthophosphate + NADP+ <=> 3-Phospho-D-glyceroyl phosphate + NADPH + H+ (R01063, EC 1.2.1.59). Catalysed by glyceraldehyde-3-phosphate dehydrogenase (NAD(P)+) (phosphorylating): gap2.
Step 7: 3-Phospho-D-glyceroyl phosphate <=> 3-Phospho-D-glycerate. ATP + 3-Phospho-D-glycerate <=> ADP + 3-Phospho-D-glyceroyl phosphate (R01512, EC 2.7.2.3). Catalysed by phosphoglycerate kinase: pgk (NK55_07935).
Step 8: 3-Phospho-D-glycerate <=> 2-Phospho-D-glycerate. 2-Phospho-D-glycerate <=> 3-Phospho-D-glycerate (R01518, EC 5.4.2.12). Catalysed by 2,3-bisphosphoglycerate-independent phosphoglycerate mutase: gpm (NK55_09975).
Step 9: 2-Phospho-D-glycerate <=> Phosphoenolpyruvate. 2-Phospho-D-glycerate <=> Phosphoenolpyruvate + H2O (R00658, EC 4.2.1.11). Catalysed by enolase 1/2/3: eno (NK55_01405).
Step 10: Phosphoenolpyruvate => Pyruvate. ATP + Pyruvate <=> ADP + Phosphoenolpyruvate (R00200, EC 2.7.1.40). Catalysed by pyruvate kinase: pykF (NK55_02175), pykA (NK55_07970), NK55_11590.

Reaction sequence 2
Step 1: Pyruvate + Thiamin diphosphate => 2-(alpha-Hydroxyethyl)thiamine diphosphate. Pyruvate + Thiamin diphosphate <=> 2-(alpha-Hydroxyethyl)thiamine diphosphate + CO2 (R00014, EC 1.2.4.1). Catalysed by pyruvate dehydrogenase E1 component subunit alpha: pdhA (NK55_03480); pyruvate dehydrogenase E1 component subunit beta: pdhB (NK55_01010).
Step 2: 2-(alpha-Hydroxyethyl)thiamine diphosphate + Enzyme N6-(lipoyl)lysine <=> [Dihydrolipoyllysine-residue acetyltransferase] S-acetyldihydrolipoyllysine + Thiamin diphosphate (R03270, EC 1.2.4.1). Catalysed by pyruvate dehydrogenase E1 component subunit alpha: pdhA; pyruvate dehydrogenase E1 component subunit beta: pdhB.
Step 3: [Dihydrolipoyllysine-residue acetyltransferase] S-acetyldihydrolipoyllysine <=> Acetyl-CoA + Enzyme N6-(dihydrolipoyl)lysine. Acetyl-CoA + Enzyme N6-(dihydrolipoyl)lysine <=> CoA + [Dihydrolipoyllysine-residue acetyltransferase] S-acetyldihydrolipoyllysine (R02569, EC 2.3.1.12). Catalysed by pyruvate dehydrogenase E2 component (dihydrolipoyllysine-residue acetyltransferase): pdhC (NK55_03260).
- Alternative to steps 1-3: Pyruvate => Acetyl-CoA. Pyruvate + CoA + NAD+ <=> Acetyl-CoA + CO2 + NADH + H+ (R00209, EC 1.2.1.104). Catalysed by pyruvate dehydrogenase E1 component subunit alpha: pdhA; pyruvate dehydrogenase E1 component subunit beta: pdhB; dihydrolipoyl dehydrogenase: lpdA (NK55_10915); pyruvate dehydrogenase E2 component (dihydrolipoyllysine-residue acetyltransferase): pdhC.
Step 4: Enzyme N6-(dihydrolipoyl)lysine <=> Enzyme N6-(lipoyl)lysine. Enzyme N6-(dihydrolipoyl)lysine + NAD+ <=> Enzyme N6-(lipoyl)lysine + NADH + H+ (R07618, EC 1.8.1.4). Catalysed by dihydrolipoyl dehydrogenase: lpdA.

Further reactions
- D-Fructose 1,6-bisphosphate => D-Fructose 6-phosphate. D-Fructose 1,6-bisphosphate + H2O <=> D-Fructose 6-phosphate + Orthophosphate (R00762, EC 3.1.3.11). Catalysed by fructose-1,6-bisphosphatase I: fbp (NK55_11715).
- beta-D-Glucose => beta-D-Glucose 6-phosphate. ATP + beta-D-Glucose <=> ADP + beta-D-Glucose 6-phosphate (R01600, EC 2.7.1.2). Catalysed by glucokinase: glcK-1.
- alpha-D-Glucose 6-phosphate <=> beta-D-Glucose 6-phosphate (R02739, EC 5.3.1.9). Catalysed by glucose-6-phosphate isomerase: pgi.
- alpha-D-Glucose 6-phosphate <=> beta-D-Fructose 6-phosphate (R02740, EC 5.3.1.9). Catalysed by glucose-6-phosphate isomerase: pgi.
- D-Fructose 6-phosphate <=> D-Fructose 1,6-bisphosphate. Diphosphate + D-Fructose 6-phosphate <=> Orthophosphate + D-Fructose 1,6-bisphosphate (R00764, EC 2.7.1.90). Catalysed by ATP-dependent phosphofructokinase / diphosphate-dependent phosphofructokinase: pfk.
- Pyruvate <=> Phosphoenolpyruvate. ATP + Pyruvate + H2O <=> AMP + Phosphoenolpyruvate + Orthophosphate (R00199, EC 2.7.9.2). Catalysed by pyruvate, water dikinase: ppsA (NK55_10345), NK55_11895.
- Acetate => Acetyl-CoA. ATP + Acetate + CoA <=> AMP + Diphosphate + Acetyl-CoA (R00235, EC 6.2.1.1). Catalysed by acetyl-CoA synthetase: acsA (NK55_11010).
- Ethanol <=> Acetaldehyde. Ethanol + NAD+ <=> Acetaldehyde + NADH + H+ (R00754, EC 1.1.1.1). Catalysed by acetaldehyde dehydrogenase / alcohol dehydrogenase: NK55_00915.
- D-Glucose 1-phosphate <=> alpha-D-Glucose 6-phosphate (R00959, EC 5.4.2.2). Catalysed by phosphoglucomutase: pgm (NK55_06580).

Name of this pathway: Glycolysis / Gluconeogenesis - Thermosynechococcus sp. NK55
KEGG pathway thn00010
Class: Metabolism > Carbohydrate metabolism

Modules complete in this genome
- Glycolysis, core module involving three-carbon compounds (M00002)
- Glycolysis (Embden-Meyerhof pathway), glucose => pyruvate (M00001)
- Pyruvate oxidation, pyruvate => acetyl-CoA (M00307)
